Pathway: Bacterial secretion system - Kocuria rhizophila
KEGG pathway krh03070
Organism: Kocuria rhizophila (Prokaryotes > Bacteria > Actinomycetota > Kocuria)
The steps and any description are KEGG's general ones. This genome's genes are matched to them by orthology.
Class: Environmental Information Processing > Membrane transport

Gram-negative bacteria secrete a wide range of proteins whose functions include biogenesis of organelles, such as pilli and flagella, nutrient acquisition, virulence, and efflux of drugs and other toxins. Six distinct secretion systems have been shown to mediate protein export through the inner and outer membranes of Gram-negative bacteria. These pathways are highly conserved throughout the Gram-negative bacterial species. In Gram-positive bacteria, secreted proteins are commonly translocated across the single membrane by the Sec pathway or the two-arginine (Tat) pathway.

Genes:
- secD (KRH_13620): protein-export membrane protein SecD [K03072]
- secF (KRH_13610): protein-export membrane protein SecF [K03074]
- secE (KRH_05830): preprotein translocase SecE subunit [K03073]
- secG (KRH_12130): protein-export membrane protein SecG [K03075]
- secY (KRH_06350): preprotein translocase SecY subunit [K03076]
- yajC (KRH_13630): putative protein-export membrane protein YajC [K03210]
- KRH_23540: OxaA family protein [K03217]
- secA (KRH_08850): preprotein translocase SecA subunit [K03070; EC 7.4.2.8]
- ftsY (KRH_10560): signal recognition particle receptor [K03110]
- ffh (KRH_10590): signal recognition particle protein [K03106; EC 3.6.5.4]
- tatA (KRH_13800): putative Sec-independent protein translocase protein TatA [K03116]
- tatB (KRH_08370): putative Sec-independent protein translocase protein TatB [K03117]
- tatC (KRH_13790): Sec-independent protein translocase protein TatC [K03118]
